Auxin signalling

Organism: Cyanidioschyzon merolae
Source: Plant Reactome R-CME-5608118; GO: auxin-activated signaling pathway (GO:0009734)

Inferred computationally, by protein orthology, from the curated rice pathway; names of forms and residue numbers follow that pathway's proteins.

Part of: Hormone signaling, transport, and metabolism; Regulation of seed size

Steps:

Step 1: ROP activation
Inputs: ROP-GDP (LOC_Os02g02840-GDP)
Outputs: ROP-GTP (LOC_Os02g02840-GTP)
Takes place in: cytosol
Where:
  ROP-GDP (LOC_Os02g02840-GDP) = complex of CYME_CMH183C, GDP
  ROP-GTP (LOC_Os02g02840-GTP) = complex of CYME_CMH183C, GTP

Participating genes (1): CYME_CMH183C